Protein glycosylation in Citricoccus muralis

Class: Protein modification. Proteins placed by automatic annotation (unreviewed entries).

Other members. Genes: C8E99_0131 (A0A3D9L9K6)
